AMP biosynthesis via de novo pathway in Paenirhodobacter hankyongi

Class: Purine metabolism. Proteins placed by automatic annotation (unreviewed entries).

Sub-pathway: AMP from IMP
Step 1 of 2: adenylosuccinate synthase (EC 6.3.4.4). Genes: purA (DYS74_14325, A0A421BL71)
  IMP + L-aspartate + GTP = N(6)-(1,2-dicarboxyethyl)-AMP + GDP + phosphate + 2 H(+) [RHEA:15753]
Step 2 of 2: adenylosuccinate lyase (EC 4.3.2.2). Genes: DYS74_03995 (A0A421BUF1)
  (2S)-2-[5-amino-1-(5-phospho-beta-D-ribosyl)imidazole-4-carboxamido]succinate = 5-amino-1-(5-phospho-beta-D-ribosyl)imidazole-4-carboxamide + fumarate [RHEA:23920]
  N(6)-(1,2-dicarboxyethyl)-AMP = fumarate + AMP [RHEA:16853]
